superpathway of L-serine and glycine biosynthesis I

Organism: Synechococcus elongatus PCC 7942
Source: SynelCyc 26.5
This pathway was predicted computationally in this organism.

Identifier: SER-GLYSYN-PWY
Pathway class: Amino Acid Biosynthesis
Sub-pathways: L-serine biosynthesis; glycine biosynthesis I
Evidence: computational

Reaction steps:
[L-serine biosynthesis]
1. 3-phospho-D-glycerate + NAD+ => H+ + 3-phospho-hydroxypyruvate + NADH (EC 1.1.1.95; PGLYCDEHYDROG-RXN)
   enzyme: D-3-phosphoglycerate dehydrogenase, encoded by serA (SYNPCC7942_1501)
2. L-glutamate + 3-phospho-hydroxypyruvate => 3-phospho-L-serine + 2-oxoglutarate (EC 2.6.1.52; PSERTRANSAM-RXN)
   no enzyme is linked to this step in the database
3. 3-phospho-L-serine + H2O => L-serine + phosphate (EC 3.1.3.3; RXN0-5114)
   no enzyme is linked to this step in the database
[glycine biosynthesis I]
4. L-serine + a tetrahydrofolate <=> glycine + a 5,10-methylenetetrahydrofolate + H2O (EC 2.1.2.1; GLYOHMETRANS-RXN)
   enzyme: Glycine hydroxymethyltransferase, encoded by glyA (SYNPCC7942_0282); located in cytosol

Genes (2): serA, glyA
